RNA processing > RNA modification > mRNA methylation > N6-methyladenosine methylation reading
Lotus japonicus, MapMan bin assignment (MapMan store resource 543)

Identifier: 16.2.5.2
Parent bin: RNA processing > RNA modification > mRNA methylation
Child terms with annotated genes: RNA processing > RNA modification > mRNA methylation > N6-methyladenosine methylation reading > methylation reader (ECT) (7)

RNA processing > RNA modification > mRNA methylation > N6-methyladenosine methylation reading > methylation reader (ECT) (7):
- lotjagi1g1v0642500
- lotjagi4g1v0386200
- lotjagi6g1v0363800
- lotjagi4g1v0335000
- lotjagi3g1v0339700
- lotjagi6g1v0263500
- lotjagi3g1v0131400
